Pathway: Naphthalene degradation - Lentilactobacillus kefiri
KEGG pathway lkf00626
Organism: Lentilactobacillus kefiri (Prokaryotes > Bacteria > Bacilli > Lentilactobacillus)
The steps and any description are KEGG's general ones. This genome's genes are matched to them by orthology.
Class: Metabolism > Xenobiotics biodegradation and metabolism

## Reactions
- 1-Hydroxymethylnaphthalene => 1-Naphthaldehyde. 1-Hydroxymethylnaphthalene + NAD+ <=> 1-Naphthaldehyde + NADH + H+ (R06917, EC 1.1.1.1). Catalysed by alcohol dehydrogenase: DNL43_05005; acetaldehyde dehydrogenase / alcohol dehydrogenase: DNL43_06600; alcohol dehydrogenase, propanol-preferring: DNL43_10435, DNL43_11120.
- (2-Naphthyl)methanol => 2-Naphthaldehyde. (2-Naphthyl)methanol + NAD+ <=> 2-Naphthaldehyde + NADH + H+ (R06927, EC 1.1.1.1). Catalysed by alcohol dehydrogenase: DNL43_05005; acetaldehyde dehydrogenase / alcohol dehydrogenase: DNL43_06600; alcohol dehydrogenase, propanol-preferring: DNL43_10435, DNL43_11120.
